A KEGG organism pathway
Organism: Adhaeribacter radiodurans (Prokaryotes > Bacteria > Bacteroidota > Adhaeribacter)
The steps and any description are KEGG's general ones. This genome's genes are matched to them by orthology.

[Reactions]
- D-Glucose 1-phosphate => dTDP-glucose. dTTP + D-Glucose 1-phosphate <=> Diphosphate + dTDP-glucose (R02328, EC 2.7.7.24). Catalysed by glucose-1-phosphate thymidylyltransferase: HUW48_20000, rfbA (HUW48_25905).
- dTDP-glucose => dTDP-4-oxo-6-deoxy-D-glucose. dTDP-glucose <=> dTDP-4-oxo-6-deoxy-D-glucose + H2O (R06513, EC 4.2.1.46). Catalysed by dTDP-glucose 4,6-dehydratase: HUW48_21420, rfbB (HUW48_25895).

[Compounds on the reference map, across all species]
D-Glucose 1-phosphate; dTDP-glucose; dTDP-4-amino-4,6-dideoxy-D-glucose; Acarbose; dTDP-4-oxo-6-deoxy-D-glucose; Validamycin A; 2-epi-5-epi-Valiolone; 2-epi-5-epi-Valiolone 7-phosphate; 5-epi-Valiolone 7-phosphate; 5-epi-Valiolone; 2-Keto-5-epi-valiolone; Valienone; Valienone 7-phosphate; Salbostatin; Cetoniacytone A; Validoxylamine A; alpha-D-Sedoheptulopyranose 7-phosphate; Acarbose 7IV-phosphate; 5-epi-Valiolol 7-phosphate; 1-epi-Valienol 7-phosphate; 1,7-Diphospho-1-epi-valienol; NDP-1-epi-valienol 7-phosphate; dTDP-acarviose-7-phosphate; 1-epi-Valienol 1-phosphate; NDP-1-epi-valienol; Salbostatin 6'-phosphate; Validamine 7-phosphate; Validone 7-phosphate; Validoxylamine A 7'-phosphate; 2-Amino-5-epi-valiolone; 2-Aminovalienone; Cetoniacytone B; Validamycin B; Valienol 1-phosphate; GDP-valienol; Valienol 7-phosphate

This pathway is Acarbose and validamycin biosynthesis - Adhaeribacter radiodurans.
KEGG pathway add00525
Class: Metabolism > Biosynthesis of other secondary metabolites

[Related pathways]
- Pentose phosphate pathway; Amino sugar and nucleotide sugar metabolism
